Ubiquinone and other terpenoid-quinone biosynthesis - Lysinibacillus fusiformis
KEGG pathway lfu00130
Organism: Lysinibacillus fusiformis (Prokaryotes > Bacteria > Bacilli > Lysinibacillus)
The steps and any description are KEGG's general ones. This genome's genes are matched to them by orthology.
Class: Metabolism > Metabolism of cofactors and vitamins

Menaquinone biosynthesis, chorismate (+ polyprenyl-PP) => menaquinol (module M00116, partly present):
Step 1: Chorismate <=> Isochorismate (R01717, EC 5.4.4.2). Catalysed by menaquinone-specific isochorismate synthase: HR49_05770.
Step 2: Isochorismate => 2-Succinyl-5-enolpyruvyl-6-hydroxy-3-cyclohexene-1-carboxylate. Isochorismate + 2-Oxoglutarate <=> 2-Succinyl-5-enolpyruvyl-6-hydroxy-3-cyclohexene-1-carboxylate + CO2 (R08165, EC 2.2.1.9). Catalysed by 2-succinyl-5-enolpyruvyl-6-hydroxy-3-cyclohexene-1-carboxylate synthase: HR49_05775.
Step 3: 2-Succinyl-5-enolpyruvyl-6-hydroxy-3-cyclohexene-1-carboxylate => (1R,6R)-6-Hydroxy-2-succinylcyclohexa-2,4-diene-1-carboxylate. 2-Succinyl-5-enolpyruvyl-6-hydroxy-3-cyclohexene-1-carboxylate <=> (1R,6R)-6-Hydroxy-2-succinylcyclohexa-2,4-diene-1-carboxylate + Pyruvate (R08166, EC 4.2.99.20). Catalysed by 2-succinyl-6-hydroxy-2,4-cyclohexadiene-1-carboxylate synthase: HR49_05780.
Step 4: (1R,6R)-6-Hydroxy-2-succinylcyclohexa-2,4-diene-1-carboxylate => 2-Succinylbenzoate. 2-Succinylbenzoate + H2O <=> (1R,6R)-6-Hydroxy-2-succinylcyclohexa-2,4-diene-1-carboxylate (R04031, EC 4.2.1.113). Catalysed by o-succinylbenzoate synthase: HR49_02355.
Step 5: 2-Succinylbenzoate => 2-Succinylbenzoyl-CoA. ATP + 2-Succinylbenzoate + CoA <=> AMP + Diphosphate + 2-Succinylbenzoyl-CoA (R04030, EC 6.2.1.26). Catalysed by o-succinylbenzoate---CoA ligase: HR49_05790.
Step 6: 2-Succinylbenzoyl-CoA <=> 1,4-Dihydroxy-2-naphthoyl-CoA. 2-Succinylbenzoyl-CoA <=> 1,4-Dihydroxy-2-naphthoyl-CoA + H2O (R07263, EC 4.1.3.36). Catalysed by naphthoate synthase: HR49_05785.
Step 7: 1,4-Dihydroxy-2-naphthoyl-CoA => 1,4-Dihydroxy-2-naphthoate. Reaction R07262. No gene is listed for this step.
Step 8: 1,4-Dihydroxy-2-naphthoate + all-trans-Polyprenyl diphosphate => Demethylmenaquinol. all-trans-Polyprenyl diphosphate + 1,4-Dihydroxy-2-naphthoate <=> Demethylmenaquinol + Diphosphate + CO2 (R10757, EC 2.5.1.74). Catalysed by 1,4-dihydroxy-2-naphthoate polyprenyltransferase: HR49_05765, HR49_13440.
Step 9: Demethylmenaquinol => Menaquinol. Demethylmenaquinol + S-Adenosyl-L-methionine <=> Menaquinol + S-Adenosyl-L-homocysteine (R09736, EC 2.1.1.163). Catalysed by demethylmenaquinone methyltransferase / 2-methoxy-6-polyprenyl-1,4-benzoquinol methylase: HR49_16620.

Further reactions:
- 2-Methoxy-6-all-trans-polyprenyl-1,4-benzoquinol => 5-Methoxy-2-methyl-3-(all-trans-polyprenyl)benzene-1,4-diol. S-Adenosyl-L-methionine + 2-Methoxy-6-all-trans-polyprenyl-1,4-benzoquinol <=> S-Adenosyl-L-homocysteine + 5-Methoxy-2-methyl-3-(all-trans-polyprenyl)benzene-1,4-diol (R09737, EC 2.1.1.201). Catalysed by demethylmenaquinone methyltransferase / 2-methoxy-6-polyprenyl-1,4-benzoquinol methylase: HR49_16620.
- Phylloquinone => Phylloquinol. Phylloquinone + NADH + H+ <=> Phylloquinol + NAD+ (R03816, EC 1.6.5.2). Catalysed by NAD(P)H dehydrogenase (quinone): HR49_16170.
- Menaquinone => Menaquinol. Menaquinone + H+ + NADH <=> Menaquinol + NAD+ (R02964, EC 1.6.5.2). Catalysed by NAD(P)H dehydrogenase (quinone): HR49_16170.
- 2-Polyprenyl-6-methoxy-1,4-benzoquinone + S-Adenosyl-L-methionine <=> 2-Polyprenyl-3-methyl-6-methoxy-1,4-benzoquinone + S-Adenosyl-L-homocysteine (R08774). Catalysed by demethylmenaquinone methyltransferase / 2-methoxy-6-polyprenyl-1,4-benzoquinol methylase: HR49_16620.
